Purine biosynthesis in Mycobacterium tuberculosis H37Rv

Genome GCF_000195955.2 (Actinomycetota); 18 of 20 orthologous groups present.

- PurF, Glutamine phosphoribosylpyrophosphate amidotransferase (COG0034; EC 2.4.2.14): Rv0808 (NP_215323.1, 527 aa)
  5-phospho-beta-D-ribosylamine + L-glutamate + diphosphate = 5-phospho-alpha-D-ribose 1-diphosphate + L-glutamine + H2O
- PurD, Phosphoribosylamine-glycine ligase (COG0151; EC 6.3.4.13): Rv0772 (NP_215286.1, 422 aa)
  5-phospho-beta-D-ribosylamine + glycine + ATP = N(1)-(5-phospho-beta-D-ribosyl)glycinamide + ADP + phosphate + H(+)
- PurN, Folate-dependent phosphoribosylglycinamide formyltransferase (COG0299; EC 2.1.2.2): Rv0956 (NP_215471.1, 215 aa)
  N(1)-(5-phospho-beta-D-ribosyl)glycinamide + (6R)-10-formyltetrahydrofolate = N(2)-formyl-N(1)-(5-phospho-beta-D-ribosyl)glycinamide + (6S)-5,6,7,8-tetrahydrofolate + H(+)
- PurT, Formate-dependent phosphoribosylglycinamide formyltransferase (COG0027; EC 2.1.2.-): Rv0389 (NP_214903.1, 419 aa)
- PurU, Formyltetrahydrofolate hydrolase (COG0788; EC 3.5.1.10): Rv2964 (NP_217480.1, 310 aa)
  (6R)-10-formyltetrahydrofolate + H2O = (6S)-5,6,7,8-tetrahydrofolate + formate + H(+)
- PurL1, Phosphoribosylformylglycinamidine (FGAM) synthase, synthetase domain (COG0046; EC 6.3.5.3): Rv0803 (NP_215318.1, 754 aa)
  N(2)-formyl-N(1)-(5-phospho-beta-D-ribosyl)glycinamide + L-glutamine + ATP + H2O = 2-formamido-N(1)-(5-O-phospho-beta-D-ribosyl)acetamidine + L-glutamate + ADP + phosphate + H(+)
- PurL2, Phosphoribosylformylglycinamidine (FGAM) synthase, glutamine amidotransferase domain (COG0047; EC 6.3.5.3): Rv0788 (NP_215303.1, 224 aa)
  N(2)-formyl-N(1)-(5-phospho-beta-D-ribosyl)glycinamide + L-glutamine + ATP + H2O = 2-formamido-N(1)-(5-O-phospho-beta-D-ribosyl)acetamidine + L-glutamate + ADP + phosphate + H(+)
- PurS, Phosphoribosylformylglycinamidine (FGAM) synthase, PurS subunit (COG1828; EC 6.3.5.3): Rv0787A (YP_177755.1, 79 aa)
  N(2)-formyl-N(1)-(5-phospho-beta-D-ribosyl)glycinamide + L-glutamine + ATP + H2O = 2-formamido-N(1)-(5-O-phospho-beta-D-ribosyl)acetamidine + L-glutamate + ADP + phosphate + H(+)
- PurM, Phosphoribosylaminoimidazole (AIR) synthetase (COG0150; EC 6.3.3.1): Rv0809 (NP_215324.1, 364 aa)
  2-formamido-N(1)-(5-O-phospho-beta-D-ribosyl)acetamidine + ATP = 5-amino-1-(5-phospho-beta-D-ribosyl)imidazole + ADP + phosphate + H(+)
- PurK, Phosphoribosylaminoimidazole carboxylase (NCAIR synthetase) (COG0026; EC 6.3.4.18): Rv3276c (NP_217793.1, 429 aa)
  5-amino-1-(5-phospho-beta-D-ribosyl)imidazole + hydrogencarbonate + ATP = 5-carboxyamino-1-(5-phospho-D-ribosyl)imidazole + ADP + phosphate + 2 H(+)
- PurE, Phosphoribosylcarboxyaminoimidazole (NCAIR) mutase (COG0041; EC 5.4.99.18): Rv3275c (NP_217792.1, 174 aa)
  5-carboxyamino-1-(5-phospho-D-ribosyl)imidazole + H(+) = 5-amino-1-(5-phospho-D-ribosyl)imidazole-4-carboxylate
- PurC, Phosphoribosylaminoimidazole-succinocarboxamide (SAICAR) synthase (COG0152; EC 6.3.2.6): Rv0780 (NP_215294.1, 297 aa)
  5-amino-1-(5-phospho-D-ribosyl)imidazole-4-carboxylate + L-aspartate + ATP = (2S)-2-[5-amino-1-(5-phospho-beta-D-ribosyl)imidazole-4-carboxamido]succinate + ADP + phosphate + 2 H(+)
- PurB, Adenylosuccinate lyase (COG0015; EC 4.3.2.2): Rv0777 (NP_215291.1, 472 aa)
  (1) N(6)-(1,2-dicarboxyethyl)-AMP = fumarate + AMP. (2) (2S)-2-[5-amino-1-(5-phospho-beta-D-ribosyl)imidazole-4-carboxamido]succinate = 5-amino-1-(5-phospho-beta-D-ribosyl)imidazole-4-carboxamide + fumarate
- PurH, Phosphoribosylaminoimidazolecarboxamide formyltransferase (AICAR transformylase) (COG0138; EC 2.1.2.3): Rv0957 (NP_215472.1, 523 aa)
  (6R)-10-formyltetrahydrofolate + 5-amino-1-(5-phospho-beta-D-ribosyl)imidazole-4-carboxamide = 5-formamido-1-(5-phospho-D-ribosyl)imidazole-4-carboxamide + (6S)-5,6,7,8-tetrahydrofolate
- PurA, Adenylosuccinate synthase (COG0104; EC 6.3.4.4): Rv0357c (NP_214871.1, 432 aa)
  IMP + L-aspartate + GTP = N(6)-(1,2-dicarboxyethyl)-AMP + GDP + phosphate + 2 H(+)
- GuaB, IMP dehydrogenase/GMP reductase (COG0516; EC 1.1.1.205): Rv1843c (NP_216359.1, 479 aa), Rv3410c (NP_217927.1, 375 aa), Rv3411c (NP_217928.1, 529 aa)
  IMP + NAD(+) + H2O = XMP + NADH + H(+)
- GuaA1, GMP synthase, glutamine amidotransferase domain (COG0518; EC 6.3.5.2): Rv3396c (NP_217913.1, 525 aa)
  XMP + L-glutamine + ATP + H2O = GMP + L-glutamate + AMP + diphosphate + 2 H(+)
- GuaA2, GMP synthase, PP-ATPase domain/subunit (COG0519; EC 6.3.5.2): Rv3396c (NP_217913.1, 525 aa)
  XMP + L-glutamine + ATP + H2O = GMP + L-glutamate + AMP + diphosphate + 2 H(+)
Not found in this genome: PurP (COG1759), PurO (COG3363)
